1206729.4 (emmamglass/ProbioticsAndWomensHealth): Citrate cycle (TCA cycle)
Organism: Nocardia exalbida NBRC 100660
13 reactions and 23 genes.
The model file names no subsystems; reactions are grouped by the subsystem or pathway that their identifiers have in BiGG, VMH, KEGG or MetaCyc, so a group may be only a fragment of its pathway.
Identifiers like nfa:NFA_49910 are KEGG genes, often of other species, which seem to stand in for this genome's matching genes.

- Succinate + ATP + CoA <-> ADP + Phosphate + Succinyl-CoA in the cytosol. Succinate Thiokinase (EC 6.2.1.5), encoded by nfa:NFA_49910 or nfa:NFA_49900.
- Succinyl-CoA + Dihydrolipoamide-E <-> S-Succinyldihydrolipoamide-E + CoA in the cytosol. 2-oxoacid dehydrogenase family protein (EC 2.3.1.61), encoded by ncy:NOCYR_1805.
- 3-Carboxy-1-hydroxypropyl-ThPP + Enzyme N6-(lipoyl)lysine <-> S-Succinyldihydrolipoamide-E + TPP in the cytosol. 2-oxoglutarate dehydrogenase E1 component, putative / oxoglutarate decarboxylase, putative / alpha-ketoglutaric dehydrogenase, putative (EC 1.2.4.2), encoded by bsd:BLASA_3982.
- 2-Oxoglutarate + TPP + H+ -> 3-Carboxy-1-hydroxypropyl-ThPP + CO2 in the cytosol. 2-Oxoglutarate Dehydrogenase E1 Component, Putative / Oxoglutarate Decarboxylase, Putative / Alpha-Ketoglutaric Dehydrogenase, Putative (EC 1.2.4.2), encoded by bsd:BLASA_3982.
- L-Malate + NAD <-> NADH + Oxaloacetate + H+ in the cytosol. Malate Dehydrogenase (Nad) (EC 1.1.1.299, 1.1.1.37), encoded by nbr:O3I_028540.
- H2O + Acetyl-CoA + Oxaloacetate -> Citrate + CoA + H+ in the cytosol. Citrate Synthase (EC 2.3.3.1, 2.3.3.16, 2.3.3.3), encoded by nah:F5544_03650 or ntp:CRH09_34530 or nfa:NFA_6610.
- Citrate <-> H2O + cis-Aconitate in the cytosol. Aconitate Hydratase (EC 4.2.1.3, 4.2.1.4), encoded by nah:F5544_27340.
- cis-Aconitate + H2O <-> Isocitrate in the cytosol. Aconitate Hydratase, Cytoplasmic, Putative / Citrate Hydro-Lyase/Aconitase, Putative (EC 4.2.1.3), encoded by nah:F5544_27340.
- Isocitrate + NADP <-> NADPH + H+ + Oxalosuccinate in the cytosol. Isocitrate:Nadp+ Oxidoreductase (EC 1.1.1.42), encoded by nfa:NFA_9230 or sok:D0B54_10225.
- Oxalosuccinate + H+ -> CO2 + 2-Oxoglutarate in the cytosol. IDH (ambiguous) (EC 1.1.1.42, 4.1.1.-), encoded by nfa:NFA_9230 or sok:D0B54_10225.
- Succinate + Q <-> QH2 + Fumarate in the cytosol. Complex_II (EC 1.3.5.1), encoded by ams:AMIS_73760 or nfa:NFA_9480 or caba:SBC2_75270 or sutk:FG381_00475 or nfa:NFA_9470 or noz:DMB37_26385 or nbr:O3I_041740 or noz:DMB37_26400 or noz:DMB37_20640.
- L-Malate <-> H2O + Fumarate in the cytosol. Fumarate Hydratase (EC 4.2.1.2), encoded by noz:DMB37_14895 or nah:F5544_26870.
- ATP + Pyruvate + H2CO3 -> ADP + Phosphate + Oxaloacetate + H+ in the cytosol. Pyruvic Carboxylase (EC 6.4.1.1), encoded by nbr:O3I_031555.